MapMan bin: Coenzyme metabolism > chlorophyll metabolism > chlorophyll biosynthesis > chlorophyll synthase (CHLG)
Species: Setaria italica
Database: MapMan bin assignment (PLAZA 5.0)
Identifier: 7.13.1.5
Parent bin: Coenzyme metabolism > chlorophyll metabolism > chlorophyll biosynthesis

Genes assigned to this bin (1):
- Seita.5G460000
